Ethanolamine degradation in Pseudomonas fluvialis

Class: Amine and polyamine degradation. Proteins placed by automatic annotation (unreviewed entries).

Member: ethanolamine ammonia-lyase (EC 4.3.1.7). Genes: eutB (HNP49_003564, A0A7X0BUX4), eutC (HNP49_003563, A0A7X0BXL6)
  ethanolamine = acetaldehyde + NH4(+) [RHEA:15313]
